A KEGG organism pathway
Organism: Vreelandella olivaria (Prokaryotes > Bacteria > other Gammaproteobacteria > Vreelandella)
Projected from a reference pathway through KEGG orthologs, so not all of it need apply to this organism.

## Reaction sequence 1 (genes listed for only part of it)
Step 1: AMP => IMP. Reaction R00181. No gene is listed for this step.
Step 2: IMP => Inosine. IMP + H2O <=> Inosine + Orthophosphate (R01126, EC 3.1.3.5, 3.1.3.-). Catalysed by 5'/3'-nucleotidase: HORIV_51860; GMP/IMP 5'-nucleotidase: HORIV_21900.
Step 3: From the substrate of step 1: AMP => Adenosine. AMP + H2O <=> Adenosine + Orthophosphate (R00183, EC 3.1.3.5). Catalysed by 5'/3'-nucleotidase: HORIV_51860.
Step 4: Adenosine => Inosine. Adenosine + H2O <=> Inosine + Ammonia (R01560, EC 3.5.4.4). Catalysed by purine-nucleoside/S-methyl-5'-thioadenosine phosphorylase / adenosine deaminase: HORIV_57470.
Step 5: Inosine <=> Hypoxanthine. Inosine + Orthophosphate <=> Hypoxanthine + alpha-D-Ribose 1-phosphate (R01863, EC 2.4.2.1). Catalysed by purine-nucleoside phosphorylase: HORIV_16420; purine-nucleoside/S-methyl-5'-thioadenosine phosphorylase / adenosine deaminase: HORIV_57470.
Step 6: Hypoxanthine => Xanthine. Hypoxanthine + NAD+ + H2O <=> Xanthine + NADH + H+ (R01768, EC 1.17.1.4). Catalysed by xanthine dehydrogenase YagR molybdenum-binding subunit: HORIV_69300; xanthine dehydrogenase YagS FAD-binding subunit: HORIV_69340; xanthine dehydrogenase small subunit: HORIV_33140; xanthine dehydrogenase large subunit: HORIV_33110; xanthine dehydrogenase YagT iron-sulfur-binding subunit: HORIV_69360.
Step 7: Xanthine => Urate. Xanthine + NAD+ + H2O <=> Urate + NADH + H+ (R02103, EC 1.17.1.4). Catalysed by xanthine dehydrogenase YagR molybdenum-binding subunit: HORIV_69300; xanthine dehydrogenase YagS FAD-binding subunit: HORIV_69340; xanthine dehydrogenase small subunit: HORIV_33140; xanthine dehydrogenase large subunit: HORIV_33110; xanthine dehydrogenase YagT iron-sulfur-binding subunit: HORIV_69360.

## Reaction sequence 2
Step 1: IMP => Xanthosine 5'-phosphate. IMP + NAD+ + H2O <=> Xanthosine 5'-phosphate + NADH + H+ (R01130, EC 1.1.1.205). Catalysed by IMP dehydrogenase: HORIV_11790.
Step 2: Xanthosine 5'-phosphate => GMP. ATP + Xanthosine 5'-phosphate + Ammonia <=> AMP + Diphosphate + GMP (R01230, EC 6.3.5.2). Catalysed by GMP synthase (glutamine-hydrolysing): HORIV_11800, HORIV_11820, HORIV_16100. Alternatively: ATP + Xanthosine 5'-phosphate + L-Glutamine + H2O <=> AMP + Diphosphate + GMP + L-Glutamate (R01231, EC 6.3.5.2). Catalysed by GMP synthase (glutamine-hydrolysing): HORIV_11800, HORIV_11820, HORIV_16100.
Step 3: GMP <=> GDP. ATP + GMP <=> ADP + GDP (R00332, EC 2.7.4.8). Catalysed by guanylate kinase: gmk (HORIV_72310).
Step 4: GDP <=> GTP. ATP + GDP <=> ADP + GTP (R00330, EC 2.7.4.6). Catalysed by nucleoside-diphosphate kinase: ndk (HORIV_09450).

## Reaction sequence 3
Step 1: IMP => N6-(1,2-Dicarboxyethyl)-AMP. GTP + IMP + L-Aspartate <=> GDP + Orthophosphate + N6-(1,2-Dicarboxyethyl)-AMP (R01135, EC 6.3.4.4). Catalysed by adenylosuccinate synthase: purA (HORIV_25540).
Step 2: N6-(1,2-Dicarboxyethyl)-AMP => AMP. N6-(1,2-Dicarboxyethyl)-AMP <=> Fumarate + AMP (R01083, EC 4.3.2.2). Catalysed by adenylosuccinate lyase: HORIV_19530.
Step 3: AMP <=> ADP. ATP + AMP <=> 2 ADP (R00127, EC 2.7.4.3). Catalysed by adenylate kinase: HORIV_55010, HORIV_55020.
Step 4: ADP <=> ATP. ATP + NDP <=> ADP + Nucleoside triphosphate (R00331, EC 2.7.4.6). Catalysed by nucleoside-diphosphate kinase: ndk.

## Reaction sequence 4
Step 1: GMP => Guanosine. GMP + H2O <=> Guanosine + Orthophosphate (R01227, EC 3.1.3.5, 3.1.3.-). Catalysed by 5'/3'-nucleotidase: HORIV_51860; GMP/IMP 5'-nucleotidase: HORIV_21900.
Step 2: Guanosine <=> Guanine. Guanosine + Orthophosphate <=> Guanine + alpha-D-Ribose 1-phosphate (R02147, EC 2.4.2.1). Catalysed by purine-nucleoside phosphorylase: HORIV_16420; purine-nucleoside/S-methyl-5'-thioadenosine phosphorylase / adenosine deaminase: HORIV_57470.
Step 3: Guanine => Xanthine. Guanine + H2O <=> Xanthine + Ammonia (R01676, EC 3.5.4.3). Catalysed by guanine deaminase: HORIV_33080.
Step 4: Xanthine => Urate. Reaction R02103 (HORIV_69300, HORIV_69340, HORIV_33140, HORIV_33110, HORIV_69360), as in step 7 of reaction sequence 1.

## Reaction sequence 5 (genes listed for only part of it)
Step 1: 5-Phospho-alpha-D-ribose 1-diphosphate + L-Glutamine => 5-Phosphoribosylamine. 5-Phosphoribosylamine + Diphosphate + L-Glutamate <=> L-Glutamine + 5-Phospho-alpha-D-ribose 1-diphosphate + H2O (R01072, EC 2.4.2.14). Catalysed by amidophosphoribosyltransferase: HORIV_31860, HORIV_31870.
Step 2: 5-Phosphoribosylamine => 5'-Phosphoribosylglycinamide. ATP + 5-Phosphoribosylamine + Glycine <=> ADP + Orthophosphate + 5'-Phosphoribosylglycinamide (R04144, EC 6.3.4.13). Catalysed by phosphoribosylamine---glycine ligase: HORIV_45400.
Step 3: 5'-Phosphoribosylglycinamide => 5'-Phosphoribosyl-N-formylglycinamide. 10-Formyltetrahydrofolate + 5'-Phosphoribosylglycinamide <=> Tetrahydrofolate + 5'-Phosphoribosyl-N-formylglycinamide (R04325, EC 2.1.2.2). Catalysed by phosphoribosylglycinamide formyltransferase 1: HORIV_32080.
Step 4: 5'-Phosphoribosyl-N-formylglycinamide => 2-(Formamido)-N1-(5'-phosphoribosyl)acetamidine. Reaction R04463. No gene is listed for this step.
Step 5: 2-(Formamido)-N1-(5'-phosphoribosyl)acetamidine => Aminoimidazole ribotide. ATP + 2-(Formamido)-N1-(5'-phosphoribosyl)acetamidine <=> ADP + Orthophosphate + Aminoimidazole ribotide (R04208, EC 6.3.3.1). Catalysed by phosphoribosylformylglycinamidine cyclo-ligase: purM (HORIV_32090).
Step 6: Aminoimidazole ribotide => 5-Carboxyamino-1-(5-phospho-D-ribosyl)imidazole. ATP + Aminoimidazole ribotide + HCO3- <=> ADP + Orthophosphate + 5-Carboxyamino-1-(5-phospho-D-ribosyl)imidazole (R07404, EC 6.3.4.18). Catalysed by 5-(carboxyamino)imidazole ribonucleotide synthase: HORIV_46470.
Step 7: 5-Carboxyamino-1-(5-phospho-D-ribosyl)imidazole <=> 1-(5-Phospho-D-ribosyl)-5-amino-4-imidazolecarboxylate (R07405, EC 5.4.99.18). Catalysed by 5-(carboxyamino)imidazole ribonucleotide mutase: HORIV_46480.
Step 8: 1-(5-Phospho-D-ribosyl)-5-amino-4-imidazolecarboxylate <=> 1-(5'-Phosphoribosyl)-5-amino-4-(N-succinocarboxamide)-imidazole. ATP + 1-(5-Phospho-D-ribosyl)-5-amino-4-imidazolecarboxylate + L-Aspartate <=> ADP + Orthophosphate + 1-(5'-Phosphoribosyl)-5-amino-4-(N-succinocarboxamide)-imidazole (R04591, EC 6.3.2.6). Catalysed by phosphoribosylaminoimidazole-succinocarboxamide synthase: HORIV_55140.
Step 9: 1-(5'-Phosphoribosyl)-5-amino-4-(N-succinocarboxamide)-imidazole <=> 1-(5'-Phosphoribosyl)-5-amino-4-imidazolecarboxamide. 1-(5'-Phosphoribosyl)-5-amino-4-(N-succinocarboxamide)-imidazole <=> Fumarate + 1-(5'-Phosphoribosyl)-5-amino-4-imidazolecarboxamide (R04559, EC 4.3.2.2). Catalysed by adenylosuccinate lyase: HORIV_19530.
Step 10: 1-(5'-Phosphoribosyl)-5-amino-4-imidazolecarboxamide => 1-(5'-Phosphoribosyl)-5-formamido-4-imidazolecarboxamide. 10-Formyltetrahydrofolate + 1-(5'-Phosphoribosyl)-5-amino-4-imidazolecarboxamide <=> Tetrahydrofolate + 1-(5'-Phosphoribosyl)-5-formamido-4-imidazolecarboxamide (R04560, EC 2.1.2.3). Catalysed by phosphoribosylaminoimidazolecarboxamide formyltransferase / IMP cyclohydrolase: HORIV_30110, HORIV_30120.
Step 11: 1-(5'-Phosphoribosyl)-5-formamido-4-imidazolecarboxamide <=> IMP. IMP + H2O <=> 1-(5'-Phosphoribosyl)-5-formamido-4-imidazolecarboxamide (R01127, EC 3.5.4.10). Catalysed by phosphoribosylaminoimidazolecarboxamide formyltransferase / IMP cyclohydrolase: HORIV_30110, HORIV_30120.

## Reaction sequence 6
Step 1: ADP => dADP. dADP + Thioredoxin disulfide + H2O <=> Thioredoxin + ADP (R02017, EC 1.17.4.1). Catalysed by ribonucleoside-diphosphate reductase alpha chain: HORIV_01650, HORIV_27570, HORIV_27600.
Step 2: dADP <=> dATP. ATP + dADP <=> ADP + dATP (R01137, EC 2.7.4.6). Catalysed by nucleoside-diphosphate kinase: ndk.
Step 3: New starting compound: GDP => dGDP. dGDP + Thioredoxin disulfide + H2O <=> GDP + Thioredoxin (R02019, EC 1.17.4.1). Catalysed by ribonucleoside-diphosphate reductase alpha chain: HORIV_01650, HORIV_27570, HORIV_27600.
Step 4: dGDP <=> dGTP. ATP + dGDP <=> ADP + dGTP (R01857, EC 2.7.4.6). Catalysed by nucleoside-diphosphate kinase: ndk.
Step 5: New starting compound: CDP => dCDP. dCDP + Thioredoxin disulfide + H2O <=> Thioredoxin + CDP (R02024, EC 1.17.4.1). Catalysed by ribonucleoside-diphosphate reductase alpha chain: HORIV_01650, HORIV_27570, HORIV_27600.
Step 6: dCDP => dCTP. ATP + dCDP <=> ADP + dCTP (R02326, EC 2.7.4.6). Catalysed by nucleoside-diphosphate kinase: ndk.
Step 7: New starting compound: UDP => dUDP. dUDP + Thioredoxin disulfide + H2O <=> Thioredoxin + UDP (R02018, EC 1.17.4.1). Catalysed by ribonucleoside-diphosphate reductase alpha chain: HORIV_01650, HORIV_27570, HORIV_27600.
Step 8: dUDP => dUTP. ATP + dUDP <=> ADP + dUTP (R02331, EC 2.7.4.6). Catalysed by nucleoside-diphosphate kinase: ndk.

## Reaction sequence 7 (genes listed for only part of it)
Step 1: Xanthine => Urate. Reaction R02103 (HORIV_69300, HORIV_69340, HORIV_33140, HORIV_33110, HORIV_69360), as in step 7 of reaction sequence 1.
Step 2: Urate => 5-Hydroxyisourate. Reaction R02106 or R09514. No gene is listed for this step.
Step 3: 5-Hydroxyisourate => 5-Hydroxy-2-oxo-4-ureido-2,5-dihydro-1H-imidazole-5-carboxylate. 5-Hydroxyisourate + H2O <=> 5-Hydroxy-2-oxo-4-ureido-2,5-dihydro-1H-imidazole-5-carboxylate (R06601, EC 3.5.2.17). Catalysed by 5-hydroxyisourate hydrolase: HORIV_54020.
Step 4: 5-Hydroxy-2-oxo-4-ureido-2,5-dihydro-1H-imidazole-5-carboxylate => (S)-Allantoin. 5-Hydroxy-2-oxo-4-ureido-2,5-dihydro-1H-imidazole-5-carboxylate <=> (S)-Allantoin + CO2 (R06604, EC 4.1.1.97). Catalysed by 2-oxo-4-hydroxy-4-carboxy-5-ureidoimidazoline decarboxylase: HORIV_54030.
Step 5: (S)-Allantoin <=> Allantoate. (S)-Allantoin + H2O <=> Allantoate (R02425, EC 3.5.2.5). Catalysed by allantoinase: HORIV_53710.
Step 6: Allantoate <=> Urea. Reaction R02422. No gene is listed for this step.

## Further reactions
D-Ribose 5-phosphate => 5-Phospho-alpha-D-ribose 1-diphosphate. ATP + D-Ribose 5-phosphate <=> AMP + 5-Phospho-alpha-D-ribose 1-diphosphate (R01049, EC 2.7.6.1). Catalysed by ribose-phosphate pyrophosphokinase: prs (HORIV_48000).
1-(5'-Phosphoribosyl)-5-amino-4-imidazolecarboxamide <=> 5-Amino-4-imidazolecarboxyamide. 1-(5'-Phosphoribosyl)-5-amino-4-imidazolecarboxamide + Diphosphate <=> 5-Amino-4-imidazolecarboxyamide + 5-Phospho-alpha-D-ribose 1-diphosphate (R04378, EC 2.4.2.7). Catalysed by adenine phosphoribosyltransferase: apt (HORIV_32290).
AMP => Adenine. AMP + H2O <=> Adenine + D-Ribose 5-phosphate (R00182, EC 3.2.2.4). Catalysed by pyrimidine/purine-5'-nucleotide nucleosidase: HORIV_37510.
Adenine => Hypoxanthine. Adenine + H2O <=> Hypoxanthine + Ammonia (R01244, EC 3.5.4.2). Catalysed by adenine deaminase: HORIV_33020.
Hypoxanthine => IMP. IMP + Diphosphate <=> Hypoxanthine + 5-Phospho-alpha-D-ribose 1-diphosphate (R01132, EC 2.4.2.8). Catalysed by hypoxanthine phosphoribosyltransferase: HORIV_32530.
Adenine <=> Deoxyadenosine. Deoxyadenosine + Orthophosphate <=> Adenine + 2-Deoxy-D-ribose 1-phosphate (R02557, EC 2.4.2.1). Catalysed by purine-nucleoside phosphorylase: HORIV_16420.
dAMP <=> dADP. ATP + dAMP <=> ADP + dADP (R01547, EC 2.7.4.3). Catalysed by adenylate kinase: HORIV_55010, HORIV_55020.
dAMP <=> Deoxyadenosine. dAMP + H2O <=> Deoxyadenosine + Orthophosphate (R02088, EC 3.1.3.5). Catalysed by 5'/3'-nucleotidase: HORIV_51860.
Deoxyinosine <=> Hypoxanthine. Deoxyinosine + Orthophosphate <=> Hypoxanthine + 2-Deoxy-D-ribose 1-phosphate (R02748, EC 2.4.2.1). Catalysed by purine-nucleoside phosphorylase: HORIV_16420.
AMP <=> Adenine. AMP + Diphosphate <=> Adenine + 5-Phospho-alpha-D-ribose 1-diphosphate (R00190, EC 2.4.2.7). Catalysed by adenine phosphoribosyltransferase: apt.
Adenosine <=> Adenine. Adenosine + Orthophosphate <=> Adenine + alpha-D-Ribose 1-phosphate (R01561, EC 2.4.2.1). Catalysed by purine-nucleoside phosphorylase: HORIV_16420; purine-nucleoside/S-methyl-5'-thioadenosine phosphorylase / adenosine deaminase: HORIV_57470.
Xanthine => Xanthosine 5'-phosphate. Xanthosine 5'-phosphate + Diphosphate <=> Xanthine + 5-Phospho-alpha-D-ribose 1-diphosphate (R02142, EC 2.4.2.22, 2.4.2.8). Catalysed by hypoxanthine phosphoribosyltransferase: HORIV_32530; xanthine phosphoribosyltransferase: gpt (HORIV_32300).
Xanthosine 5'-phosphate => Xanthosine. Xanthosine 5'-phosphate + H2O <=> Xanthosine + Orthophosphate (R02719, EC 3.1.3.5). Catalysed by 5'/3'-nucleotidase: HORIV_51860.
Xanthosine <=> Xanthine. Xanthosine + Orthophosphate <=> Xanthine + alpha-D-Ribose 1-phosphate (R02297, EC 2.4.2.1). Catalysed by purine-nucleoside phosphorylase: HORIV_16420.
(S)-Allantoin <=> (R)(-)-Allantoin (R03925, EC 5.1.99.3). Catalysed by allantoin racemase: HORIV_53730.
Allantoate => (S)-Ureidoglycine. Allantoate + H2O <=> (S)-Ureidoglycine + Ammonia + CO2 (R02423, EC 3.5.3.9). Catalysed by allantoate deiminase: HORIV_63190.
(S)-Ureidoglycine => (S)-Ureidoglycolate. (S)-Ureidoglycine + H2O <=> (S)-Ureidoglycolate + Ammonia (R05554, EC 3.5.3.26). Catalysed by (S)-ureidoglycine aminohydrolase: HORIV_53600.
(S)-Ureidoglycolate <=> Urea + Glyoxylate. (S)-Ureidoglycolate <=> Glyoxylate + Urea (R00776, EC 4.3.2.3). Catalysed by ureidoglycolate lyase: HORIV_53580.
Urea => HCO3- + Ammonia. Urea + 2 H2O <=> HCO3- + 2 Ammonia (R13420, EC 3.5.1.5). Catalysed by urease subunit alpha: ureC (HORIV_67920); urease subunit beta: ureB (HORIV_67930); urease subunit gamma: ureA (HORIV_67940).
Oxamate => Oxalate + Ammonia. Oxamate + H2O <=> Oxalate + Ammonia (R11617, EC 3.5.1.126). Catalysed by oxamate amidohydrolase: HORIV_20090.
P1,P4-Bis(5'-adenosyl)tetraphosphate => ADP. P1,P4-Bis(5'-adenosyl)tetraphosphate + H2O <=> 2 ADP (R00125, EC 3.6.1.41). Catalysed by bis(5'-nucleosyl)-tetraphosphatase (symmetrical): apaH (HORIV_51530).
ATP => AMP. ATP + H2O <=> AMP + Diphosphate (R00087, EC 3.6.1.9). Catalysed by nucleoside triphosphate diphosphatase: mazG (HORIV_28090).
3',5'-Cyclic AMP => AMP. 3',5'-Cyclic AMP + H2O <=> AMP (R00191, EC 3.1.4.53). Catalysed by 3',5'-cyclic-AMP phosphodiesterase: HORIV_39910, cpdA (HORIV_24280).
ATP => dATP. ATP + Formate <=> dATP + CO2 + H2O (R11634, EC 1.1.98.6). Catalysed by ribonucleoside-triphosphate reductase (formate): HORIV_37790.
Guanine => GMP. GMP + Diphosphate <=> Guanine + 5-Phospho-alpha-D-ribose 1-diphosphate (R01229, EC 2.4.2.22, 2.4.2.8). Catalysed by hypoxanthine phosphoribosyltransferase: HORIV_32530; xanthine phosphoribosyltransferase: gpt.
dGTP => dGMP. dGTP + H2O <=> dGMP + Diphosphate (R01855, EC 3.6.1.-). Catalysed by XTP/dITP diphosphohydrolase: rdgB (HORIV_73670).
dGMP <=> Deoxyguanosine. dGMP + H2O <=> Deoxyguanosine + Orthophosphate (R01968, EC 3.1.3.5). Catalysed by 5'/3'-nucleotidase: HORIV_51860.
dGMP <=> dGDP. ATP + dGMP <=> ADP + dGDP (R02090, EC 2.7.4.8). Catalysed by guanylate kinase: gmk.
N6-Succino-2-amino-2'-deoxyadenylate => dZMP. N6-Succino-2-amino-2'-deoxyadenylate <=> dZMP + Fumarate (R12851, EC 4.3.2.2). Catalysed by adenylosuccinate lyase: HORIV_19530.
dZMP => dZDP. dZMP + ATP <=> dZDP + ADP (R12852, EC 2.7.4.8). Catalysed by guanylate kinase: gmk.
dZDP => dZTP. dZDP + ATP <=> dZTP + ADP (R12853, EC 2.7.4.6). Catalysed by nucleoside-diphosphate kinase: ndk.
Deoxyguanosine <=> Guanine. Deoxyguanosine + Orthophosphate <=> Guanine + 2-Deoxy-D-ribose 1-phosphate (R01969, EC 2.4.2.1). Catalysed by purine-nucleoside phosphorylase: HORIV_16420.
dGTP => Deoxyguanosine. dGTP + H2O <=> Deoxyguanosine + Triphosphate (R01856, EC 3.1.5.1). Catalysed by dGTPase: HORIV_05210.
GTP => GMP. GTP + H2O <=> GMP + Diphosphate (R00426, EC 3.6.1.9). Catalysed by nucleoside triphosphate diphosphatase: mazG.
GTP => Guanosine 3'-diphosphate 5'-triphosphate. ATP + GTP <=> AMP + Guanosine 3'-diphosphate 5'-triphosphate (R00429, EC 2.7.6.5). Catalysed by GTP pyrophosphokinase: HORIV_28060.
Guanosine 3'-diphosphate 5'-triphosphate <=> Guanosine 3',5'-bis(diphosphate). Guanosine 3'-diphosphate 5'-triphosphate + H2O <=> Guanosine 3',5'-bis(diphosphate) + Orthophosphate (R03409, EC 3.6.1.11, 3.6.1.40). Catalysed by exopolyphosphatase / guanosine-5'-triphosphate,3'-diphosphate pyrophosphatase: HORIV_07500.
GTP => dGTP. GTP + Formate <=> dGTP + CO2 + H2O (R11633, EC 1.1.98.6). Catalysed by ribonucleoside-triphosphate reductase (formate): HORIV_37790.
IDP <=> ITP. ATP + IDP <=> ADP + ITP (R00722, EC 2.7.4.6). Catalysed by nucleoside-diphosphate kinase: ndk.
ITP => IMP. ITP + H2O <=> IMP + Diphosphate (R00720, EC 3.6.1.66). Catalysed by XTP/dITP diphosphohydrolase: rdgB; nucleoside triphosphate diphosphatase: mazG.
ADP-ribose => D-Ribose 5-phosphate. ADP-ribose + H2O <=> AMP + D-Ribose 5-phosphate (R01054, EC 3.6.1.13, 3.6.1.-). Catalysed by ADP-ribose diphosphatase: HORIV_24250, HORIV_24260; ADP compounds hydrolase: HORIV_21890.
alpha-D-Ribose 1-phosphate <=> D-Ribose 5-phosphate (R01057, EC 5.4.2.7). Catalysed by phosphopentomutase: deoB (HORIV_16430).
XTP => Xanthosine 5'-phosphate. XTP + H2O <=> Xanthosine 5'-phosphate + Diphosphate (R02720, EC 3.6.1.66). Catalysed by XTP/dITP diphosphohydrolase: rdgB.
dIDP <=> dITP. ATP + dIDP <=> ADP + dITP (R03530, EC 2.7.4.6). Catalysed by nucleoside-diphosphate kinase: ndk.
dITP => 2'-Deoxyinosine 5'-phosphate. dITP + H2O <=> 2'-Deoxyinosine 5'-phosphate + Diphosphate (R03531, EC 3.6.1.66). Catalysed by XTP/dITP diphosphohydrolase: rdgB.
3'-AMP => Adenosine. 3'-AMP + H2O <=> Adenosine + Orthophosphate (R01562, EC 3.1.3.6). Catalysed by 5'/3'-nucleotidase: HORIV_51860.
Guanosine 3'-phosphate => Guanosine. Guanosine 3'-phosphate + H2O <=> Guanosine + Orthophosphate (R02148, EC 3.1.3.6). Catalysed by 5'/3'-nucleotidase: HORIV_51860.
Sulfate => Adenylyl sulfate. ATP + Sulfate <=> Diphosphate + Adenylyl sulfate (R00529, EC 2.7.7.4). Catalysed by sulfate adenylyltransferase subunit 1: cysN (HORIV_24300); sulfate adenylyltransferase subunit 2: cysD (HORIV_24290).

The pathway described above: Purine metabolism - Vreelandella olivaria
KEGG pathway hol00230
Class: Metabolism > Nucleotide metabolism

## Modules complete in this genome
Adenine ribonucleotide biosynthesis, IMP => ADP,ATP (M00049)
Guanine ribonucleotide biosynthesis, IMP => GDP,GTP (M00050)
PRPP biosynthesis, ribose-5P => PRPP (M00005)
Guanine ribonucleotide degradation, GMP => Urate (M00959)
Adenine ribonucleotide degradation, AMP => Urate (M00958)
